Pathway: Cyanoamino acid metabolism - Ktedonosporobacter rubrisoli
KEGG pathway kbs00460
Organism: Ktedonosporobacter rubrisoli (Prokaryotes > Bacteria > Chloroflexota > Ktedonosporobacter)
Derived from the reference map by orthology, which does not show that the pathway is active here.
Class: Metabolism > Metabolism of other amino acids

[Reactions]
- Formamide => Ammonia. Formamide + H2O <=> Formate + Ammonia (R00524, EC 3.5.1.49). Catalysed by formamidase: EPA93_30490.
- alpha-Aminopropiononitrile => Alanine. alpha-Aminopropiononitrile + 2 H2O <=> Alanine + Ammonia (R03542, EC 3.5.5.1). Catalysed by nitrilase: EPA93_39425, EPA93_16070.
- gamma-Amino-gamma-cyanobutanoate => Glutamate. gamma-Amino-gamma-cyanobutanoate + 2 H2O <=> Glutamate + Ammonia (R01887, EC 3.5.5.1). Catalysed by nitrilase: EPA93_39425, EPA93_16070.
- 3-Cyano-L-alanine => gamma-Glutamyl-beta-cyanoalanine. 3-Cyano-L-alanine + L-Glutamate <=> gamma-Glutamyl-beta-cyanoalanine + H2O (R03970, EC 2.3.2.2). Catalysed by gamma-glutamyltranspeptidase / glutathione hydrolase: ggt (EPA93_19325), ggt (EPA93_44850).
- 3-Aminopropiononitrile => gamma-Glutamyl-beta-aminopropiononitrile. 3-Aminopropiononitrile + L-Glutamate <=> gamma-Glutamyl-beta-aminopropiononitrile + H2O (R03971, EC 2.3.2.2). Catalysed by gamma-glutamyltranspeptidase / glutathione hydrolase: ggt.
- Dhurrin => (S)-4-Hydroxymandelonitrile. Dhurrin + H2O <=> (S)-4-Hydroxymandelonitrile + beta-D-Glucose (R10035, EC 3.2.1.21). Catalysed by beta-glucosidase: EPA93_01100, EPA93_03600; beta-glucosidase: EPA93_00255, EPA93_43065, EPA93_30480.
- Glycine <=> L-Serine. 5,10-Methylenetetrahydrofolate + Glycine + H2O <=> Tetrahydrofolate + L-Serine (R00945, EC 2.1.2.1). Catalysed by glycine hydroxymethyltransferase: EPA93_20870, EPA93_42190.
- Prunasin => Mandelonitrile. Prunasin + H2O <=> Mandelonitrile + D-Glucose (R02558, EC 3.2.1.21). Catalysed by beta-glucosidase: EPA93_01100, EPA93_03600; beta-glucosidase: EPA93_00255, EPA93_43065, EPA93_30480.
- Amygdalin => Prunasin. Prunasin + D-Glucose <=> Amygdalin + H2O (R02985, EC 3.2.1.21). Catalysed by beta-glucosidase: EPA93_01100, EPA93_03600; beta-glucosidase: EPA93_00255, EPA93_43065, EPA93_30480.
- Lotaustralin => (2R)-2-Hydroxy-2-methylbutanenitrile. Lotaustralin + H2O <=> (2R)-2-Hydroxy-2-methylbutanenitrile + beta-D-Glucose (R10039, EC 3.2.1.21). Catalysed by beta-glucosidase: EPA93_01100, EPA93_03600; beta-glucosidase: EPA93_00255, EPA93_43065, EPA93_30480.
- Linamarin => Acetone cyanohydrin. Linamarin + H2O <=> Acetone cyanohydrin + beta-D-Glucose (R10040, EC 3.2.1.21). Catalysed by beta-glucosidase: EPA93_01100, EPA93_03600; beta-glucosidase: EPA93_00255, EPA93_43065, EPA93_30480.
